Protein sumoylation in Litomosoides sigmodontis

Class: Protein modification. Proteins placed by automatic annotation (unreviewed entries).

Other members. Genes: NLS_LOCUS2089 (A0A3P6SFF3), NLS_LOCUS708 (A0A3P6TSS3)
